Ether lipid metabolism - Cotesia glomerata
KEGG pathway cglo00565
Organism: Cotesia glomerata (Eukaryotes > Animals > Insects > Hymenoptera)
Genes are placed on KEGG's reference pathway by orthology. The organism may not use every step.
Only part of this genome's gene assignments is listed here.
Class: Metabolism > Lipid metabolism

Reactions:
  1-(1-Alkenyl)-sn-glycero-3-phosphocholine => sn-Glycero-3-phosphocholine. 1-(1-Alkenyl)-sn-glycero-3-phosphocholine + H2O <=> Aldehyde + sn-Glycero-3-phosphocholine (R02745, EC 3.3.2.2). Catalysed by alkenylglycerophosphocholine hydrolase: 123270341.
  sn-Glycero-3-phosphoethanolamine => 1-(1-Alkenyl)-sn-glycero-3-phosphoethanolamine. 1-(1-Alkenyl)-sn-glycero-3-phosphoethanolamine + H2O <=> Aldehyde + sn-Glycero-3-phosphoethanolamine (R03415, EC 3.3.2.2). Catalysed by alkenylglycerophosphocholine hydrolase: 123270341.
  O-1-Alk-1-enyl-2-acyl-sn-glycero-3-phosphoethanolamine => 1-(1-Alkenyl)-sn-glycero-3-phosphoethanolamine. O-1-Alk-1-enyl-2-acyl-sn-glycero-3-phosphoethanolamine + H2O <=> 1-(1-Alkenyl)-sn-glycero-3-phosphoethanolamine + Carboxylate (R07379, EC 3.1.1.4). Catalysed by calcium-independent phospholipase A2: iPLA2-VIA (123268379).
  1-(1-Alkenyl)-sn-glycero-3-phosphoethanolamine => 1-(1-Alkenyl)-sn-glycero-3-phosphate. 1-(1-Alkenyl)-sn-glycero-3-phosphoethanolamine + H2O <=> 1-(1-Alkenyl)-sn-glycero-3-phosphate + Ethanolamine (R07388, EC 3.1.4.39). Catalysed by lysophospholipase D: 123265086.
  O-1-Alk-1-enyl-2-acyl-sn-glycero-3-phosphoethanolamine <=> 1-Alkenyl-2-acylglycerol. O-1-Alk-1-enyl-2-acyl-sn-glycero-3-phosphoethanolamine + CMP <=> 1-Alkenyl-2-acylglycerol + CDP-ethanolamine (R07384, EC 2.7.8.1). Catalysed by ethanolaminephosphotransferase: 123259768; choline/ethanolamine phosphotransferase: bbc (123271547).
  O-1-Alk-1-enyl-2-acyl-sn-glycero-3-phosphoethanolamine => 2-Acyl-1-(1-alkenyl)-sn-glycero-3-phosphate. O-1-Alk-1-enyl-2-acyl-sn-glycero-3-phosphoethanolamine + H2O <=> 2-Acyl-1-(1-alkenyl)-sn-glycero-3-phosphate + Ethanolamine (R07385, EC 3.1.4.4). Catalysed by phospholipase D1/2: Pld (123260305); phospholipase D3/4: 123267605.
  1-Alkyl-2-acetyl-sn-glycerol => 2-Acetyl-1-alkyl-sn-glycero-3-phosphocholine. CDP-choline + 1-Alkyl-2-acetyl-sn-glycerol <=> CMP + 2-Acetyl-1-alkyl-sn-glycero-3-phosphocholine (R04321, EC 2.7.8.2). Catalysed by choline/ethanolamine phosphotransferase: bbc.
  2-Acetyl-1-alkyl-sn-glycero-3-phosphocholine => 1-Organyl-2-lyso-sn-glycero-3-phosphocholine. 2-Acetyl-1-alkyl-sn-glycero-3-phosphocholine + H2O <=> 1-Organyl-2-lyso-sn-glycero-3-phosphocholine + Acetate (R04452, EC 3.1.1.47). Catalysed by platelet-activating factor acetylhydrolase IB subunit alpha: Lis-1 (123266178).
  1-Organyl-2-lyso-sn-glycero-3-phosphocholine => 2-Acetyl-1-alkyl-sn-glycero-3-phosphocholine. Acetyl-CoA + 1-Organyl-2-lyso-sn-glycero-3-phosphocholine <=> CoA + 2-Acetyl-1-alkyl-sn-glycero-3-phosphocholine (R03437, EC 2.3.1.67). Catalysed by lysophosphatidylcholine acyltransferase / lyso-PAF acetyltransferase: LPCAT (123266206).
  1-Organyl-2-lyso-sn-glycero-3-phosphocholine => 1-Radyl-2-acyl-sn-glycero-3-phosphocholine. Acyl-CoA + 1-Organyl-2-lyso-sn-glycero-3-phosphocholine <=> CoA + 1-Radyl-2-acyl-sn-glycero-3-phosphocholine (R03438, EC 2.3.1.23). Catalysed by lysophosphatidylcholine acyltransferase / lyso-PAF acetyltransferase: LPCAT.
  1-Radyl-2-acyl-sn-glycero-3-phosphocholine => 1-Organyl-2-lyso-sn-glycero-3-phosphocholine. 1-Radyl-2-acyl-sn-glycero-3-phosphocholine + H2O <=> 1-Organyl-2-lyso-sn-glycero-3-phosphocholine + Carboxylate (R07387, EC 3.1.1.4). Catalysed by calcium-independent phospholipase A2: iPLA2-VIA.
  2-Acyl-1-alkyl-sn-glycero-3-phosphate => 1-Alkyl-2-acylglycerol. 2-Acyl-1-alkyl-sn-glycero-3-phosphate + H2O <=> 1-Alkyl-2-acylglycerol + Orthophosphate (R04162, EC 3.1.3.4). Catalysed by phospholipid phosphatase: 123270192, 123270629.
  1-Alkyl-2-acylglycerol => 1-Alkyl-2-acylglycerophosphoethanolamine. CDP-ethanolamine + 1-Alkyl-2-acylglycerol <=> CMP + 1-Alkyl-2-acylglycerophosphoethanolamine (R06364, EC 2.7.8.1). Catalysed by ethanolaminephosphotransferase: 123259768; choline/ethanolamine phosphotransferase: bbc.
  1-Alkyl-2-acylglycerophosphoethanolamine => O-1-Alk-1-enyl-2-acyl-sn-glycero-3-phosphoethanolamine. 1-Alkyl-2-acylglycerophosphoethanolamine + 2 Ferrocytochrome b5 + Oxygen + 2 H+ <=> O-1-Alk-1-enyl-2-acyl-sn-glycero-3-phosphoethanolamine + 2 Ferricytochrome b5 + 2 H2O (R04571, EC 1.14.19.77). Catalysed by plasmanylethanolamine desaturase: Kua (123259190).
  1-Alkyl-2-acylglycerol => 1-Radyl-2-acyl-sn-glycero-3-phosphocholine. 1-Alkyl-2-acylglycerol + CDP-choline <=> 1-Radyl-2-acyl-sn-glycero-3-phosphocholine + CMP (R07389, EC 2.7.8.2). Catalysed by choline/ethanolamine phosphotransferase: bbc.
  Acylglycerone phosphate => O-Alkylglycerone phosphate. Acylglycerone phosphate + Long-chain alcohol <=> O-Alkylglycerone phosphate + Long-chain acid anion (R04311, EC 2.5.1.26). Catalysed by alkyldihydroxyacetonephosphate synthase: Agps (123264581).
